A KEGG organism pathway
Organism: Halichoeres trimaculatus (threespot wrasse) (Eukaryotes > Animals > Fishes > other Teleostei)
The steps and any description are KEGG's general ones. This genome's genes are matched to them by orthology.
Only part of this genome's gene assignments is listed here.

## Reaction sequence 1
Step 1: C22970 => C22971. C22970 + H2O <=> C22971 + Hexadecanoic acid (R13398, EC 3.-.-.-). Catalysed by GPI inositol-deacylase: pgap1 (141808420).
Step 2: C22971 => C22963. C22971 + H2O <=> C22963 + Ethanolamine phosphate (R13399, EC 3.1.-.-). Catalysed by ethanolamine phosphate phosphodiesterase: mppe1 (141804921).
Step 3: C22963 => C22964. C22963 + H2O <=> C22964 + Unsaturated fatty acid (R13394, EC 3.1.1.-). Catalysed by post-GPI attachment to proteins factor 3: pgap3 (141785663).
Step 4: C22964 => C22965. C22964 + Stearoyl-CoA <=> C22965 + CoA (R13396, EC 2.3.1.-). Catalysed by post-GPI attachment to proteins factor 2: 141797614.

## Reaction sequence 2 (genes listed for only part of it)
Step 1: 1-Phosphatidyl-D-myo-inositol => (GlcNAc)1 (Ino-P)1. UDP-N-acetyl-D-glucosamine + 1-Phosphatidyl-D-myo-inositol <=> UDP + G00143 (R05916, EC 2.4.1.198). Catalysed by phosphatidylinositol N-acetylglucosaminyltransferase subunit A: piga (141808324); phosphatidylinositol N-acetylglucosaminyltransferase subunit H: pigh (141801951); phosphatidylinositol N-acetylglucosaminyltransferase subunit C: pigc (141788607); phosphatidylinositol N-acetylglucosaminyltransferase subunit Q: pigq (141808968); phosphatidylinositol N-acetylglucosaminyltransferase subunit P: pigp (141785136); dolichol phosphate-mannose biosynthesis regulatory protein: dpm2 (141805067).
Step 2: (GlcNAc)1 (Ino-P)1 => (GlcN)1 (Ino-P)1. G00143 + H2O <=> G00144 + Acetate (R05917, EC 3.5.1.89). Catalysed by N-acetylglucosaminylphosphatidylinositol deacetylase: pigl (141791273).
Step 3: (GlcN)1 (Ino-P)1 => (GlcN)1 (Ino(acyl)-P)1. Reaction R05918.
Step 4: (GlcN)1 (Ino(acyl)-P)1 => (GlcN)1 (Ino(acyl)-P)1 (Man)1. Dolichyl phosphate D-mannose + G00145 <=> Dolichyl phosphate + G00146 (R05919, EC 2.4.1.-). Catalysed by GPI mannosyltransferase 1 subunit M: pigm (141807542).
Step 5: (GlcN)1 (Ino(acyl)-P)1 (Man)1 <=> (GlcN)1 (Ino(acyl)-P)1 (Man)2. G00146 + Dolichyl phosphate D-mannose <=> G13128 + Dolichyl phosphate (R12350, EC 2.4.1.-). Catalysed by GPI mannosyltransferase 2: pigv (141800851).
Step 6: (GlcN)1 (Ino(acyl)-P)1 (Man)2 <=> (GlcN)1 (Ino(acyl)-P)1 (Man)2 (EtN)1 (P)1. G13128 + Phosphatidylethanolamine <=> G00148 + 1,2-Diacyl-sn-glycerol (R12351, EC 2.7.-.-). Catalysed by GPI ethanolamine phosphate transferase 1: pign (141807678).
Step 7: (GlcN)1 (Ino(acyl)-P)1 (Man)2 (EtN)1 (P)1 => (GlcN)1 (Ino(acyl)-P)1 (Man)3 (EtN)1 (P)1. Dolichyl phosphate D-mannose + G00148 <=> Dolichyl phosphate + G00149 (R05922, EC 2.4.1.-). Catalysed by GPI mannosyltransferase 3: pigb (141787669).
Step 8: (GlcN)1 (Ino(acyl)-P)1 (Man)3 (EtN)1 (P)1 => (GlcN)1 (Ino(acyl)-P)1 (Man)3 (EtN)2 (P)2. Phosphatidylethanolamine + G00149 <=> 1,2-Diacyl-sn-glycerol + G13044 (R08107, EC 2.7.-.-). Catalysed by GPI ethanolamine phosphate transferase 2/3 subunit F: pigf (141785588).
Step 9: (GlcN)1 (Ino(acyl)-P)1 (Man)3 (EtN)2 (P)2 => (GlcN)1 (Ino(acyl)-P)1 (Man)3 (EtN)3 (P)3. Phosphatidylethanolamine + G13044 <=> 1,2-Diacyl-sn-glycerol + G13152 (R12702, EC 2.7.-.-). Catalysed by GPI ethanolamine phosphate transferase 2/3 subunit F: pigf; ethanolamine phosphate transferase 2 subunit G: pigg (141793781).

## Further reactions
- (GlcN)1 (Ino(acyl)-P)1 (Man)4 (EtN)1 (P)1 + Phosphatidylethanolamine => (GlcN)1 (Ino(acyl)-P)1 (Man)4 (EtN)2 (P)2. Phosphatidylethanolamine + G00140 <=> 1,2-Diacyl-sn-glycerol + G00141 (R05923, EC 2.7.-.-). Catalysed by GPI ethanolamine phosphate transferase 2/3 subunit F: pigf.
- (GlcN)1 (Ino(acyl)-P)1 (Man)4 (EtN)2 (P)2 + Phosphatidylethanolamine => (GlcN)1 (Ino(acyl)-P)1 (Man)4 (EtN)3 (P)3. Phosphatidylethanolamine + G00141 <=> 1,2-Diacyl-sn-glycerol + G00151 (R05924, EC 2.7.-.-). Catalysed by GPI ethanolamine phosphate transferase 2/3 subunit F: pigf; ethanolamine phosphate transferase 2 subunit G: pigg.
- C22972 => Hexadecanoic acid + C22966. C22972 + H2O <=> C22966 + Hexadecanoic acid (R12687, EC 3.-.-.-). Catalysed by GPI inositol-deacylase: pgap1.
- C22966 => C22967. C22966 + H2O <=> C22967 + Unsaturated fatty acid (R13395, EC 3.1.1.-). Catalysed by post-GPI attachment to proteins factor 3: pgap3.
- (GlcN)1 (Man)3 (EtN)2 (P)2 (protein)1 (Ino-P)1 => (GalNAc)1 (GlcN)1 (Man)3 (EtN)2 (P)2 (protein)1 (Ino-P)1. UDP-N-acetyl-D-galactosamine + G13046 <=> UDP + G13350 (R13390). Catalysed by post-GPI attachment to proteins factor 4: pgap4 (141803219).
- (GalNAc)1 (GlcN)1 (Man)3 (EtN)2 (P)2 (protein)1 (Ino-P)1 => (Gal)1 (GalNAc)1 (GlcN)1 (Man)3 (EtN)2 (P)2 (protein)1 (Ino-P)1. UDP-D-galactose + G13350 <=> UDP + G13351 (R13391, EC 2.4.1.62). Catalysed by ganglioside galactosyltransferase: b3galt4 (141800028).

## Other genes on the map
- gpaa1 (141804347): GPI-anchor transamidase subunit GAA1 [K05289]
- pigk (141804044): GPI-anchor transamidase subunit K [K05290]
- pigs (141792119): GPI-anchor transamidase subunit S [K05291]
- pigt (141799027): GPI-anchor transamidase subunit T [K05292]
- pigu (141795140): GPI-anchor transamidase subunit U [K05293]

The pathway described above: Glycosylphosphatidylinositol (GPI)-anchor biosynthesis - Halichoeres trimaculatus (threespot wrasse)
KEGG pathway htc00563
Class: Metabolism > Glycan biosynthesis and metabolism

Cell surface proteins can be attached to the cell membrane via the glycolipid structure called glycosylphosphatidylinositol (GPI) anchor. Hundreds of GPI-anchored proteins have been identified in many eukaryotes ranging from protozoa and fungi to mammals. All protein-linked GPI anchors share a common core structure, characterized by the substructure Man (a1-4) GlcN (a1-6) myo-inositol-1P-lipid. Biosynthesis of GPI anchors proceeds in three stages: (i) preassembly of a GPI precursor in the ER membrane, (ii) attachment of the GPI to the C-terminus of a newly synthesized protein in the lumen of the ER, and (iii) lipid remodeling and/or carbohydrate side-chain modifications in the ER and the Golgi. Defects of GPI anchor biosynthesis gene result in a genetic disorder, paroxysmal nocturnal hemoglobinuria.

## Modules complete in this genome
- GPI-anchor remodeling (M00983)
